Coenzyme A biosynthesis in Poriferisphaera corsica

Class: Cofactor biosynthesis. Proteins placed by automatic annotation (unreviewed entries).

Sub-pathway: CoA from (R)-pantothenate
Step 1 of 5: pantothenate kinase (EC 2.7.1.33). Genes: coaX (KS4_04500, A0A517YQC0)
  (R)-pantothenate + ATP = (R)-4'-phosphopantothenate + ADP + H(+) [RHEA:16373]
Step 4 of 5: pantetheine-phosphate adenylyltransferase (EC 2.7.7.3). Genes: coaD (KS4_20390, A0A517YUQ4)
  (R)-4'-phosphopantetheine + ATP + H(+) = 3'-dephospho-CoA + diphosphate [RHEA:19801]
Step 5 of 5: dephospho-CoA kinase (EC 2.7.1.24). Genes: coaE (KS4_19760, A0A517YUM9)
  3'-dephospho-CoA + ATP = ADP + CoA + H(+) [RHEA:18245]
